Organism: Aureimonas ureilytica. Proteins placed by automatic annotation (unreviewed entries).

Member: glycerol-3-phosphate dehydrogenase [NAD(P)(+)] (EC 1.1.1.94); glycerol-3-phosphate dehydrogenase (NAD(+)) (EC 1.1.1.8). Genes: gpsA (NS365_06205, A0A175RTF8)
  sn-glycerol 3-phosphate + NAD(+) = dihydroxyacetone phosphate + NADH + H(+) [RHEA:11092]
  sn-glycerol 3-phosphate + NADP(+) = dihydroxyacetone phosphate + NADPH + H(+) [RHEA:11096]

Pathway: glycerophospholipid metabolism (membrane lipid metabolism) in Aureimonas ureilytica.
